EMBL GEMs Brevibacterium sandarakinum DSM 22082: Oxidative Phosphorylation
Organism: Brevibacterium sandarakinum DSM 22082
15 reactions and 23 genes.
The model file names no subsystems; reactions are grouped by the subsystem or pathway that their identifiers have in BiGG, VMH, KEGG or MetaCyc, so a group may be only a fragment of its pathway.

1. Glucose dehydrogenase (ubiquinone-8 as acceptor) (periplasm)
   Ubiquinone-8 [cytosol] + D-Glucose [periplasm] + H2O [periplasm] => Ubiquinol-8 [cytosol] + D-Gluconate [periplasm] + H+ [periplasm]
   Genes: WP_092101627.1

2. D-lactate dehydrogenase
   D-Lactate + Ubiquinone-8 => Pyruvate + Ubiquinol-8  (cytosol)
   Genes: WP_092104254.1

3. Pyruvate oxidase
   H2O + Pyruvate + Ubiquinone-8 => Acetate + CO2 + Ubiquinol-8  (cytosol)
   Genes: WP_092105884.1

4. L-Lactate dehydrogenase (ubiquinone), EC 1.1.2.3
   L-Lactate + Ubiquinone-8 => Pyruvate + Ubiquinol-8  (cytosol)
   Genes: WP_092105929.1 or (WP_092107038.1 and WP_092109495.1 and WP_092109498.1)

5. L-Lactate dehydrogenase (menaquinone), EC 1.1.2.3
   L-Lactate + Menaquinone 8 => Menaquinol 8 + Pyruvate  (cytosol)
   Genes: WP_092105929.1 or (WP_092107038.1 and WP_092109495.1 and WP_092109498.1)

6. NADH dehydrogenase (menaquinone-8 & 0 protons)
   H+ + Menaquinone 8 + NADH => Menaquinol 8 + NAD+  (cytosol)
   Genes: WP_092102783.1

7. NADH dehydrogenase (ubiquinone-8 )
   H+ + NADH + Ubiquinone-8 => NAD+ + Ubiquinol-8  (cytosol)
   Genes: WP_092102783.1 or WP_092106375.1 or WP_092108912.1

8. NADH dehydrogenase (demethylmenaquinone-8 & 0 protons)
   2-Demethylmenaquinone 8 + H+ + NADH => 2-Demethylmenaquinol 8 + NAD+  (cytosol)
   Genes: WP_092102783.1

9. NADPH Quinone Reductase (Ubiquinone-8)
   H+ + NADPH + Ubiquinone-8 => NADP+ + Ubiquinol-8  (cytosol)
   Genes: WP_092106322.1 or WP_092107503.1

10. NADPH Quinone Reductase (Menaquinone-8)
   H+ + Menaquinone 8 + NADPH => Menaquinol 8 + NADP+  (cytosol)
   Genes: WP_092106322.1

11. NADPH Quinone Reductase (2-Demethylmenaquinone-8)
   2-Demethylmenaquinone 8 + H+ + NADPH => 2-Demethylmenaquinol 8 + NADP+  (cytosol)
   Genes: WP_092106322.1

12. QRr
   H+ + NADPH + Ubiquinone => NADP+ + Ubiquinol  (cytosol)
   Genes: WP_092105945.1

13. Thioredoxin reductase (NADPH), EC 1.8.1.9
   H+ + NADPH + Oxidized thioredoxin => NADP+ + Reduced thioredoxin  (cytosol)
   Genes: WP_092103687.1 or WP_092105268.1 or WP_092108775.1

14. CYO1a
   2 H+ [cytosol] + 2 Ferricytochrome c [cytosol] + Ubiquinol [cytosol] => 2 H+ [extracellular space] + 2 Ferrocytochrome c C42H53FeN8O6S2 [cytosol] + Ubiquinone [cytosol]
   Genes: WP_092108392.1 and WP_092108394.1 and WP_092108396.1

15. CYO1b
   0.5 O2 + 2 Ferrocytochrome c C42H53FeN8O6S2 => H2O + 2 Ferricytochrome c  (cytosol)
   Genes: WP_092108198.1 and WP_092108390.1 and WP_092108406.1 and WP_092108408.1